Organism: Mus musculus (translated from human by orthology)

Regulation collected from pathway and interaction resources:
- Hif1a (Hypoxia-inducible factor 1-alpha) induces transcription of [this gene product] [ExTRI, GEREDB, NTNU.Curated; PMID 16507596, 21771897]

Target: Ctf1
Identifier: Q60753
Protein name: Cardiotrophin-1